Heme O biosynthesis in Acinetobacter venetianus RAG-1 = CIP 110063

Class: Porphyrin-containing compound metabolism. Proteins placed by automatic annotation (unreviewed entries).

Sub-pathway: heme O from protoheme
Step 1 of 1: heme o synthase (EC 2.5.1.141). Genes: cyoE (F959_01432, N8YMJ7)
  heme b + (2E,6E)-farnesyl diphosphate + H2O = Fe(II)-heme o + diphosphate [RHEA:28070]
